Acarbose and validamycin biosynthesis - Blautia producta DSM 935
KEGG pathway bcoc00525
Organism: Blautia producta DSM 935 (Prokaryotes > Bacteria > Clostridia > Blautia)
Derived from the reference map by orthology, which does not show that the pathway is active here.
Class: Metabolism > Biosynthesis of other secondary metabolites

[Reactions]
D-Glucose 1-phosphate => dTDP-glucose. dTTP + D-Glucose 1-phosphate <=> Diphosphate + dTDP-glucose (R02328, EC 2.7.7.24). Catalysed by glucose-1-phosphate thymidylyltransferase: rmlA (BLCOC_33370).
dTDP-glucose => dTDP-4-oxo-6-deoxy-D-glucose. dTDP-glucose <=> dTDP-4-oxo-6-deoxy-D-glucose + H2O (R06513, EC 4.2.1.46). Catalysed by dTDP-glucose 4,6-dehydratase: rffG_1 (BLCOC_33400).

[Compounds on the reference map, across all species]
D-Glucose 1-phosphate; dTDP-glucose; dTDP-4-amino-4,6-dideoxy-D-glucose; Acarbose; dTDP-4-oxo-6-deoxy-D-glucose; Validamycin A; 2-epi-5-epi-Valiolone; 2-epi-5-epi-Valiolone 7-phosphate; 5-epi-Valiolone 7-phosphate; 5-epi-Valiolone; 2-Keto-5-epi-valiolone; Valienone; Valienone 7-phosphate; Salbostatin; Cetoniacytone A; Validoxylamine A; alpha-D-Sedoheptulopyranose 7-phosphate; Acarbose 7IV-phosphate; 5-epi-Valiolol 7-phosphate; 1-epi-Valienol 7-phosphate; 1,7-Diphospho-1-epi-valienol; NDP-1-epi-valienol 7-phosphate; dTDP-acarviose-7-phosphate; 1-epi-Valienol 1-phosphate; NDP-1-epi-valienol; Salbostatin 6'-phosphate; Validamine 7-phosphate; Validone 7-phosphate; Validoxylamine A 7'-phosphate; 2-Amino-5-epi-valiolone; 2-Aminovalienone; Cetoniacytone B; Validamycin B; Valienol 1-phosphate; GDP-valienol; Valienol 7-phosphate

[Related pathways]
Pentose phosphate pathway; Amino sugar and nucleotide sugar metabolism
